myricetin gentiobioside biosynthesis

Organism: Zea mays Ms71
Source: MaizeGDB_E2P2_Ms71 E2P2 pathway table (computationally predicted pathway/genome database)

Steps:
1. myricetin + UDP-α-D-glucose => myricetin 3-O-β-D-glucoside + UDP (EC 2.4.1.91; RXN-13822)
   enzyme: flavonol 3-O-glucosyltransferase, encoded by Zm00035ab059270, Zm00035ab059310, Zm00035ab069830, Zm00035ab072940, Zm00035ab078940, Zm00035ab100570, Zm00035ab101260, Zm00035ab101270, Zm00035ab111540, Zm00035ab111550, Zm00035ab205610, Zm00035ab221540, Zm00035ab249130, Zm00035ab254660, Zm00035ab257130, Zm00035ab322630, Zm00035ab400380, Zm00035ab400410, Zm00035ab449400, Zm00035ab449810, Zm00035ab455400
2. myricetin 3-O-β-D-glucoside + UDP-α-D-glucose => myricetin 3-O-gentiobioside + UDP + H+ (EC 2.4.1; RXN-13823)
   no enzyme is linked to this step in the database

Genes (21): Zm00035ab059270, Zm00035ab059310, Zm00035ab069830, Zm00035ab072940, Zm00035ab078940, Zm00035ab100570, Zm00035ab101260, Zm00035ab101270, Zm00035ab111540, Zm00035ab111550, Zm00035ab205610, Zm00035ab221540, Zm00035ab249130, Zm00035ab254660, Zm00035ab257130, Zm00035ab322630, Zm00035ab400380, Zm00035ab400410, Zm00035ab449400, Zm00035ab449810, Zm00035ab455400

Identifier: PWY-7140
Pathway class: Flavonol Biosynthesis
Linked pathways: myricetin -> syringetin biosynthesis
Evidence in the reference record: computational

Summary (from the reference record of this pathway):
Myricetin and its glycosides belong to the subclass of flavonols, which constitute one of the largest groups within the flavonoids and stand out because of the magnitude of modifications on the flavonol core [PMID 17587669] [PMID 16137727]. Glucosylation is an important and regular modification reaction in plant metabolism. The attachment of sugar molecules enables several strategies; it is protective, stabilizing and adds properties such as solubility for transport of molecules tolerance [PMID 10973093]. Flavonols inclusive myricetin and its glucosides are wide spread in the plant kingdom (e.g. [PMID 22279376]) and have a variety of useful pharmacological properties. Myricetin prevents aggregation of amyloids which cause Alzheimer's disease [PMID 22961751] [PMID 22995388] and show antiviral, antibacterial, antiprotozoal, hypoglycemic, anticancer and diuretic activity [PMID 22279376] [PMID 22195992]. Flavonol glucosides, inclusive myricetin glucosides, are involved in flower coloration [PMID 22485167], hence playing a part in developmental processes in plants. Myricetin 3-O-glucosyltransferases [PMID 19733370] and myricetin 3-O-glucoside 1,6-glucosyltransferases [PMID 19561332] [PMID 17940060] are the enzymes catalyzing the formation of myricetin 3-O-gentiobioside via myricetin 3-O-glucoside. Although the glucosyltransferases serve a broader spectrum of flavonoids and phenolics (for example see quercetin gentiotetraside biosynthesis, kaempferol gentiobioside biosynthesis) the observed strict regiospecificity of the glucosyltransferases towards their potential substrates emphasizes a strong preference of flavonoles over other flavonoids or phenolics. The occurrence and physiological role of the various flavonol gentiobiosides remains to be shown.
